Organism: Carpinus fangiana
Source: MapMan bin assignment (PLAZA 5.0)

Homogentisate solanesyltransferase (1):
Cfa020110

MSBQ-methyltransferase (3):
Cfa006211, Cfa008416, Cfa006210

MapMan bin: Coenzyme metabolism > prenylquinone biosynthesis > plastoquinone biosynthesis
Identifier: 7.8.4
Parent bin: Coenzyme metabolism > prenylquinone biosynthesis
Child terms with annotated genes: Coenzyme metabolism > prenylquinone biosynthesis > plastoquinone biosynthesis > homogentisate solanesyltransferase (HST) (1); Coenzyme metabolism > prenylquinone biosynthesis > plastoquinone biosynthesis > MSBQ-methyltransferase (APG1) (3)
